Quorum sensing - Moorella thermoacetica ATCC 39073
KEGG pathway mta02024
Organism: Moorella thermoacetica ATCC 39073 (Prokaryotes > Bacteria > Clostridia > Neomoorella)
The steps and any description are KEGG's general ones. This genome's genes are matched to them by orthology.
Class: Cellular Processes > Cellular community - prokaryotes

Quorum sensing (QS) is a regulatory system that allows bacteria to share information about cell density and adjust gene expression accordingly. All QS bacteria produce and release chemical signal molecules called autoinducers (AIs) that increase in concentration as a function of cell density. The most commonly studied AIs belong to one of the following three categories: acylated homoserine lactones, also referred to as AI-1, used by Gram-negative bacteria; peptide signals, used by Gram-positive bacteria; and AI-2, used by both Gram-negative and Gram-positive bacteria. QS can be divided into at least 4 steps: production of AIs by the bacterial cell; release of AIs, either actively or passively, into the surrounding environment; recognition of AIs by specific receptors; and leading to changes in gene regulation once they exceed a threshold concentration. The processes controlled by QS include virulence, competence, conjugation, antibiotic production, motility, sporulation, and biofilm formation.

Interactions and regulation (reference wiring, genes placed by orthology):
Moth_2406 [spo0F] activates Moth_1505 [spo0A] by phosphorylation.

Genes:
Moth_1116: RNA-binding protein Hfq [K03666]
Moth_1342: anthranilate synthase, component I [K01657; EC 4.1.3.27]
Moth_1341: anthranilate synthase, component II [K01658; EC 4.1.3.27]
Moth_2502: amino acid/amide ABC transporter substrate-binding protein, HAAT family [K01999]
Moth_2501: amino acid/amide ABC transporter membrane protein 1, HAAT family [K01997]
Moth_2500: amino acid/amide ABC transporter membrane protein 2, HAAT family [K01998]
Moth_2499: amino acid/amide ABC transporter ATP-binding protein 1, HAAT family [K01995]
Moth_2498: amino acid/amide ABC transporter ATP-binding protein 2, HAAT family [K01996]
Moth_0503: AMP-dependent synthetase and ligase [K01897; EC 6.2.1.3]
Moth_0824: transcriptional regulator, Crp/Fnr family [K10914]
Moth_0915: 5-amino-6-(5-phosphoribosylamino)uracil reductase [K11752; EC 3.5.4.26, 1.1.1.193]
Moth_0102: Protein of unknown function DUF606 [K09936]
Moth_2119: Protein of unknown function DUF606 [K09936]
Moth_1580: Accessory gene regulator [K07813]
Moth_2521: protein translocase subunit yidC [K03217]
Moth_2474: protein translocase subunit secE/sec61 gamma [K03073]
Moth_0271: protein translocase subunit secG [K03075]
Moth_2440: protein translocase subunit secY/sec61 alpha [K03076]
Moth_1693: protein translocase subunit yajC [K03210]
Moth_0229: protein translocase subunit secA [K03070; EC 7.4.2.8]
Moth_0962: signal recognition particle-docking protein FtsY [K03110]
Moth_0966: signal recognition particle subunit FFH/SRP54 (srp54) [K03106; EC 3.6.5.4]
Moth_0975: two component transcriptional regulator, LuxR family [K07692]
Moth_2406: response regulator receiver domain protein (CheY-like) [K02490]
Moth_1505: response regulator receiver protein [K07699]

Compounds on the reference map, across all species:
Oxygen; Orthophosphate; Sulfate; Succinate semialdehyde; 4-Aminobutanoate; L-Noradrenaline; L-Adrenaline; L-Fucose; N-Butyryl-L-homoserine lactone; N-(3-Oxooctanoyl)homoserine lactone; N-Heptanoylhomoserine lactone; N-(3-Hydroxy-7-cis-tetradecenoyl)homoserine lactone; 2-Heptyl-3-hydroxy-quinolone; AI-2; 3',5'-Cyclic diGMP; CAI-1; N-Acyl-L-homoserine lactone; cis-11-Methyl-2-dodecenoic acid; 2-Heptyl-4(1H)-quinolone; N-(4-Coumaroyl)-L-homoserine lactone; (4S)-4-Hydroxy-5-phosphooxypentane-2,3-dione; N-(3-Hydroxybutanoyl)-L-homoserine lactone; N-Hexanoyl-L-homoserine lactone; N-(3-Oxohexanoyl)-L-homoserine lactone; N-Octanoyl-L-homoserine lactone; N-3-Hydroxyoctanoyl-L-homoserine lactone; N-3-Oxo-dodecanoyl-L-homoserine lactone; cis-2-Dodecenoic acid; AIP-1; CSP; CSP; Blp; SHP2; SHP3; cCF10; iCF10; cAD1; iAD1; ComX pheromone; PhrA pentapeptide; PhrC pentapeptide; PhrE pentapeptide; PhrF pentapeptide; PhrG pentapeptide; PhrH pentapeptide; PhrK pentapeptide; NprX peptide; PapR peptide; AIP-2; AIP-3; AIP-4; AgrD peptide; AgrD1 peptide; GBAP; R-THMF

Related pathways:
Flagellar assembly
